Organism: Thinocorus orbignyianus. Proteins placed by automatic annotation (unreviewed entries).

Sub-pathway: XMP from IMP
Step 1 of 1: IMP dehydrogenase (EC 1.1.1.205). Genes: Impdh2 (THIORB_R12413, A0A7L1Y1D9)
  IMP + NAD(+) + H2O = XMP + NADH + H(+) [RHEA:11708]

Pathway: XMP biosynthesis via de novo pathway (purine metabolism) in Thinocorus orbignyianus.
